Regulon: Pavir.5KG581700 targets (part 6 of 11)
Species: Panicum virgatum
Database: PlantRegMap

Genes with the motif in their promoter, continued:
Pavir.5KG514700, Pavir.5KG515000, Pavir.5KG515100, Pavir.5KG515600, Pavir.5KG517000, Pavir.5KG517700, Pavir.5KG517900, Pavir.5KG520200, Pavir.5KG521600, Pavir.5KG521800, Pavir.5KG522100, Pavir.5KG524100, Pavir.5KG524800, Pavir.5KG524900, Pavir.5KG525000, Pavir.5KG525700, Pavir.5KG526000, Pavir.5KG526500, Pavir.5KG526800, Pavir.5KG527100, Pavir.5KG528100, Pavir.5KG528300, Pavir.5KG530100, Pavir.5KG530700, Pavir.5KG531300,
Pavir.5KG531800, Pavir.5KG532200, Pavir.5KG533100, Pavir.5KG533900, Pavir.5KG534100, Pavir.5KG534200, Pavir.5KG534300, Pavir.5KG534400, Pavir.5KG534700, Pavir.5KG534900, Pavir.5KG535000, Pavir.5KG535500, Pavir.5KG536100, Pavir.5KG536900, Pavir.5KG537200, Pavir.5KG537300, Pavir.5KG537400, Pavir.5KG537700, Pavir.5KG537900, Pavir.5KG538000, Pavir.5KG538300, Pavir.5KG538500, Pavir.5KG539700, Pavir.5KG540400, Pavir.5KG540700,
Pavir.5KG542300, Pavir.5KG542700, Pavir.5KG543300, Pavir.5KG543400, Pavir.5KG544400, Pavir.5KG544600, Pavir.5KG544800, Pavir.5KG545900, Pavir.5KG546000, Pavir.5KG547400, Pavir.5KG547600, Pavir.5KG547700, Pavir.5KG547800, Pavir.5KG549000, Pavir.5KG549500, Pavir.5KG550100, Pavir.5KG551600, Pavir.5KG552200, Pavir.5KG555000, Pavir.5KG555500, Pavir.5KG556300, Pavir.5KG556700, Pavir.5KG556800, Pavir.5KG556900, Pavir.5KG557400,
Pavir.5KG557600, Pavir.5KG557700, Pavir.5KG558300, Pavir.5KG558400, Pavir.5KG558700, Pavir.5KG558900, Pavir.5KG559900, Pavir.5KG560000, Pavir.5KG561800, Pavir.5KG561900, Pavir.5KG562300, Pavir.5KG562800, Pavir.5KG563200, Pavir.5KG564500, Pavir.5KG564700, Pavir.5KG565300, Pavir.5KG566000, Pavir.5KG567600, Pavir.5KG568200, Pavir.5KG569300, Pavir.5KG569400, Pavir.5KG569800, Pavir.5KG570700, Pavir.5KG571100, Pavir.5KG571400,
Pavir.5KG572000, Pavir.5KG572700, Pavir.5KG574200, Pavir.5KG575500, Pavir.5KG575600, Pavir.5KG575900, Pavir.5KG576400, Pavir.5KG577500, Pavir.5KG577800, Pavir.5KG579100, Pavir.5KG581600, Pavir.5KG581700, Pavir.5KG582100, Pavir.5KG582500, Pavir.5KG582600, Pavir.5KG583200, Pavir.5KG583900, Pavir.5KG584000, Pavir.5KG584400, Pavir.5KG585300, Pavir.5KG585400, Pavir.5KG585700, Pavir.5KG585800, Pavir.5KG588400, Pavir.5KG588600,
Pavir.5KG589100, Pavir.5KG589600, Pavir.5KG589700, Pavir.5KG590400, Pavir.5KG590500, Pavir.5KG591000, Pavir.5KG591200, Pavir.5KG592100, Pavir.5KG592500, Pavir.5KG592900, Pavir.5KG593000, Pavir.5KG593500, Pavir.5KG593600, Pavir.5KG595800, Pavir.5KG596500, Pavir.5KG596600, Pavir.5KG596900, Pavir.5KG598400, Pavir.5KG599400, Pavir.5KG600200, Pavir.5KG600300, Pavir.5KG600400, Pavir.5KG600500, Pavir.5KG600900, Pavir.5KG601000,
Pavir.5KG601400, Pavir.5KG601500, Pavir.5KG603100, Pavir.5KG604000, Pavir.5KG604200, Pavir.5KG604500, Pavir.5KG604800, Pavir.5KG604900, Pavir.5KG605400, Pavir.5KG607100, Pavir.5KG607300, Pavir.5KG608700, Pavir.5KG609000, Pavir.5KG612500, Pavir.5KG613500, Pavir.5KG614900, Pavir.5KG616200, Pavir.5KG616700, Pavir.5KG617300, Pavir.5KG619400, Pavir.5KG620100, Pavir.5KG620900, Pavir.5KG622600, Pavir.5KG623100, Pavir.5KG623200,
Pavir.5KG624400, Pavir.5KG624500, Pavir.5KG625600, Pavir.5KG625800, Pavir.5KG626400, Pavir.5KG626500, Pavir.5KG626600, Pavir.5KG627100, Pavir.5KG627300, Pavir.5KG627700, Pavir.5KG628100, Pavir.5KG628400, Pavir.5KG628800, Pavir.5KG629000, Pavir.5KG629200, Pavir.5KG629900, Pavir.5KG630800, Pavir.5KG630900, Pavir.5KG632500, Pavir.5KG632700, Pavir.5KG633300, Pavir.5KG633800, Pavir.5KG635000, Pavir.5KG637500, Pavir.5KG637700,
Pavir.5KG639300, Pavir.5KG640600, Pavir.5KG641300, Pavir.5KG642500, Pavir.5KG643700, Pavir.5KG644500, Pavir.5KG647700, Pavir.5KG648000, Pavir.5KG648300, Pavir.5KG648600, Pavir.5KG649000, Pavir.5KG649200, Pavir.5KG649400, Pavir.5KG650100, Pavir.5KG650800, Pavir.5KG652000, Pavir.5KG652100, Pavir.5KG653300, Pavir.5KG653800, Pavir.5KG654300, Pavir.5KG655400, Pavir.5KG655800, Pavir.5KG657300, Pavir.5KG657400, Pavir.5KG658600,
Pavir.5KG659100, Pavir.5KG662500, Pavir.5KG662700, Pavir.5KG663400, Pavir.5KG663500, Pavir.5KG663800, Pavir.5KG663900, Pavir.5KG664200, Pavir.5KG664400, Pavir.5KG664700, Pavir.5KG665500, Pavir.5KG665900, Pavir.5KG666100, Pavir.5KG666200, Pavir.5KG666600, Pavir.5KG666700, Pavir.5KG667000, Pavir.5KG667100, Pavir.5KG667400, Pavir.5KG668700, Pavir.5KG669400, Pavir.5KG669800, Pavir.5KG670500, Pavir.5KG671000, Pavir.5KG671100,
Pavir.5KG673400, Pavir.5KG674100, Pavir.5KG674700, Pavir.5KG675000, Pavir.5KG675300, Pavir.5KG675400, Pavir.5KG677100, Pavir.5KG677600, Pavir.5KG679600, Pavir.5KG680100, Pavir.5KG680300, Pavir.5KG680400, Pavir.5KG681300, Pavir.5KG681600, Pavir.5KG682300, Pavir.5KG682400, Pavir.5KG684000, Pavir.5KG684200, Pavir.5KG684600, Pavir.5KG685300, Pavir.5KG686900, Pavir.5KG688300, Pavir.5KG689200, Pavir.5KG690300, Pavir.5KG692000,
Pavir.5KG692300, Pavir.5KG693900, Pavir.5KG694600, Pavir.5KG696200, Pavir.5KG696900, Pavir.5KG699200, Pavir.5KG699600, Pavir.5KG699800, Pavir.5KG701500, Pavir.5KG701900, Pavir.5KG702000, Pavir.5KG702200, Pavir.5KG702500, Pavir.5KG702800, Pavir.5KG702900, Pavir.5KG705100, Pavir.5KG705200, Pavir.5KG706500, Pavir.5KG706900, Pavir.5KG707700, Pavir.5KG708200, Pavir.5KG708500, Pavir.5KG708900, Pavir.5KG709500, Pavir.5KG709700,
Pavir.5KG709900, Pavir.5KG710300, Pavir.5KG710400, Pavir.5KG710700, Pavir.5KG711300, Pavir.5KG711400, Pavir.5KG711800, Pavir.5KG711900, Pavir.5KG713500, Pavir.5KG713800, Pavir.5KG714300, Pavir.5KG714500, Pavir.5KG714900, Pavir.5KG715000, Pavir.5KG715300, Pavir.5KG716500, Pavir.5KG718200, Pavir.5KG718800, Pavir.5KG719100, Pavir.5KG721600, Pavir.5KG721700, Pavir.5KG722400, Pavir.5KG722600, Pavir.5KG722700, Pavir.5KG723100,
Pavir.5KG723200, Pavir.5KG723700, Pavir.5KG723800, Pavir.5KG723900, Pavir.5KG724100, Pavir.5KG724200, Pavir.5KG725000, Pavir.5KG725400, Pavir.5KG725900, Pavir.5KG727700, Pavir.5KG728100, Pavir.5KG728500, Pavir.5KG728900, Pavir.5KG729200, Pavir.5KG730100, Pavir.5KG730800, Pavir.5KG731000, Pavir.5KG731100, Pavir.5KG731300, Pavir.5KG731500, Pavir.5KG731700, Pavir.5KG732000, Pavir.5KG732500, Pavir.5KG734500, Pavir.5KG734600,
Pavir.5KG735000, Pavir.5KG735300, Pavir.5KG736300, Pavir.5KG737100, Pavir.5KG737500, Pavir.5KG737900, Pavir.5KG739800, Pavir.5KG740500, Pavir.5KG741500, Pavir.5KG741600, Pavir.5KG741900, Pavir.5KG742800, Pavir.5KG743000, Pavir.5KG744300, Pavir.5KG744600, Pavir.5KG745800, Pavir.5KG746200, Pavir.5KG746300, Pavir.5KG746400, Pavir.5KG748700, Pavir.5KG749800, Pavir.5KG750400, Pavir.5KG753700, Pavir.5KG753800, Pavir.5KG754400,
Pavir.5KG754700, Pavir.5KG755500, Pavir.5KG757300, Pavir.5KG759900, Pavir.5KG761800, Pavir.5KG763000, Pavir.5KG763100, Pavir.5KG763200, Pavir.5KG763300, Pavir.5KG764000, Pavir.5KG764300, Pavir.5KG764500, Pavir.5KG766200, Pavir.5KG768100, Pavir.5KG768700, Pavir.5KG769600, Pavir.5KG770400, Pavir.5KG771100, Pavir.5KG771200, Pavir.5KG771800, Pavir.5KG771900, Pavir.5KG773200, Pavir.5KG773600, Pavir.5KG773700, Pavir.5KG775200,
Pavir.5KG775400, Pavir.5KG776500, Pavir.5KG777100, Pavir.5KG777500, Pavir.5KG778000, Pavir.5KG778500, Pavir.5KG779400, Pavir.5KG780700, Pavir.5KG780900, Pavir.5KG781200, Pavir.5KG781800, Pavir.5NG000200, Pavir.5NG000400, Pavir.5NG000500, Pavir.5NG001100, Pavir.5NG001700, Pavir.5NG002000, Pavir.5NG002100, Pavir.5NG002800, Pavir.5NG003600, Pavir.5NG004600, Pavir.5NG005100, Pavir.5NG005500, Pavir.5NG006000, Pavir.5NG007600,
Pavir.5NG007800, Pavir.5NG008200, Pavir.5NG010600, Pavir.5NG010700, Pavir.5NG012900, Pavir.5NG013000, Pavir.5NG013200, Pavir.5NG014100, Pavir.5NG015800, Pavir.5NG016000, Pavir.5NG016800, Pavir.5NG016900, Pavir.5NG018400, Pavir.5NG019200, Pavir.5NG019400, Pavir.5NG021000, Pavir.5NG021200, Pavir.5NG021400, Pavir.5NG022000, Pavir.5NG022300, Pavir.5NG022400, Pavir.5NG022800, Pavir.5NG024000, Pavir.5NG024500, Pavir.5NG024600,
Pavir.5NG024700, Pavir.5NG025700, Pavir.5NG027000, Pavir.5NG027100, Pavir.5NG027200, Pavir.5NG027600, Pavir.5NG028100, Pavir.5NG028500, Pavir.5NG028800, Pavir.5NG029700, Pavir.5NG030200, Pavir.5NG030300, Pavir.5NG031600, Pavir.5NG031700, Pavir.5NG031800, Pavir.5NG032100, Pavir.5NG032200, Pavir.5NG032400, Pavir.5NG033100, Pavir.5NG033500, Pavir.5NG034100, Pavir.5NG035100, Pavir.5NG035200, Pavir.5NG035300, Pavir.5NG035600,
Pavir.5NG035800, Pavir.5NG036200, Pavir.5NG036300, Pavir.5NG036600, Pavir.5NG037900, Pavir.5NG038600, Pavir.5NG038800, Pavir.5NG039100, Pavir.5NG039500, Pavir.5NG040300, Pavir.5NG040400, Pavir.5NG042000, Pavir.5NG042700, Pavir.5NG042800, Pavir.5NG043900, Pavir.5NG044000, Pavir.5NG044100, Pavir.5NG044800, Pavir.5NG046400, Pavir.5NG047300, Pavir.5NG048400, Pavir.5NG048700, Pavir.5NG048800, Pavir.5NG049100, Pavir.5NG049600,
Pavir.5NG050100, Pavir.5NG050900, Pavir.5NG051600, Pavir.5NG051800, Pavir.5NG052600, Pavir.5NG053900, Pavir.5NG054300, Pavir.5NG055100, Pavir.5NG055200, Pavir.5NG056400, Pavir.5NG056900, Pavir.5NG057300, Pavir.5NG058600, Pavir.5NG059300, Pavir.5NG060800, Pavir.5NG061500, Pavir.5NG062400, Pavir.5NG063000, Pavir.5NG063400, Pavir.5NG063800, Pavir.5NG065100, Pavir.5NG065400, Pavir.5NG066000, Pavir.5NG066700, Pavir.5NG067500,
Pavir.5NG067700, Pavir.5NG067900, Pavir.5NG069000, Pavir.5NG069200, Pavir.5NG069500, Pavir.5NG070000, Pavir.5NG070100, Pavir.5NG071200, Pavir.5NG071300, Pavir.5NG071600, Pavir.5NG071700, Pavir.5NG072300, Pavir.5NG074000, Pavir.5NG074700, Pavir.5NG075500, Pavir.5NG075600, Pavir.5NG076200, Pavir.5NG077700, Pavir.5NG078600, Pavir.5NG079300, Pavir.5NG079400, Pavir.5NG079700, Pavir.5NG079900, Pavir.5NG081300, Pavir.5NG082400,
Pavir.5NG082500, Pavir.5NG082600, Pavir.5NG082900, Pavir.5NG084800, Pavir.5NG085200, Pavir.5NG086000, Pavir.5NG086200, Pavir.5NG086300, Pavir.5NG086700, Pavir.5NG087300, Pavir.5NG088400, Pavir.5NG090700, Pavir.5NG091200, Pavir.5NG091300, Pavir.5NG091500, Pavir.5NG091600, Pavir.5NG092400, Pavir.5NG092900, Pavir.5NG093100, Pavir.5NG093300, Pavir.5NG093500, Pavir.5NG094800, Pavir.5NG095000, Pavir.5NG095400, Pavir.5NG095500,
Pavir.5NG098800, Pavir.5NG099800, Pavir.5NG100000, Pavir.5NG100300, Pavir.5NG101000, Pavir.5NG101200, Pavir.5NG102500, Pavir.5NG103500, Pavir.5NG105200, Pavir.5NG105700, Pavir.5NG106300, Pavir.5NG106800, Pavir.5NG107000, Pavir.5NG107900, Pavir.5NG108000, Pavir.5NG108800, Pavir.5NG109700, Pavir.5NG110400, Pavir.5NG110500, Pavir.5NG110600, Pavir.5NG111000, Pavir.5NG111700, Pavir.5NG111800, Pavir.5NG112200, Pavir.5NG112300,
Pavir.5NG113600, Pavir.5NG114000, Pavir.5NG114500, Pavir.5NG114600, Pavir.5NG114700, Pavir.5NG115100, Pavir.5NG115300, Pavir.5NG115800, Pavir.5NG116200, Pavir.5NG116600, Pavir.5NG116700, Pavir.5NG117100, Pavir.5NG117200, Pavir.5NG119600, Pavir.5NG119700, Pavir.5NG120300, Pavir.5NG122500, Pavir.5NG122700, Pavir.5NG123300, Pavir.5NG123500, Pavir.5NG124100, Pavir.5NG124200, Pavir.5NG124800, Pavir.5NG126000, Pavir.5NG126800,
Pavir.5NG127800, Pavir.5NG128200, Pavir.5NG129500, Pavir.5NG129700, Pavir.5NG130900, Pavir.5NG132000, Pavir.5NG132100, Pavir.5NG132200, Pavir.5NG132300, Pavir.5NG135100, Pavir.5NG135400, Pavir.5NG135600, Pavir.5NG136800, Pavir.5NG139300, Pavir.5NG140400, Pavir.5NG140500, Pavir.5NG140600, Pavir.5NG145300, Pavir.5NG145400, Pavir.5NG145700, Pavir.5NG146100, Pavir.5NG147100, Pavir.5NG147700, Pavir.5NG147800, Pavir.5NG149000,
Pavir.5NG149300, Pavir.5NG149900, Pavir.5NG150200, Pavir.5NG150300, Pavir.5NG150400, Pavir.5NG151300, Pavir.5NG151400, Pavir.5NG151500, Pavir.5NG153600, Pavir.5NG153700, Pavir.5NG154100, Pavir.5NG154300, Pavir.5NG154500, Pavir.5NG154800, Pavir.5NG155300, Pavir.5NG155700, Pavir.5NG155900, Pavir.5NG156000, Pavir.5NG156400, Pavir.5NG156800, Pavir.5NG157000, Pavir.5NG159400, Pavir.5NG159500, Pavir.5NG160300, Pavir.5NG160700,
Pavir.5NG160900, Pavir.5NG161000, Pavir.5NG164100, Pavir.5NG166200, Pavir.5NG166300, Pavir.5NG166800, Pavir.5NG167400, Pavir.5NG168000, Pavir.5NG168200, Pavir.5NG168300, Pavir.5NG169100, Pavir.5NG170200, Pavir.5NG171200, Pavir.5NG171400, Pavir.5NG171600, Pavir.5NG172500, Pavir.5NG173100, Pavir.5NG173200, Pavir.5NG173600, Pavir.5NG176100, Pavir.5NG176300, Pavir.5NG176400, Pavir.5NG178300, Pavir.5NG178900, Pavir.5NG179400,
Pavir.5NG180500, Pavir.5NG182200, Pavir.5NG182600, Pavir.5NG184700, Pavir.5NG184900, Pavir.5NG186000, Pavir.5NG186900, Pavir.5NG187000, Pavir.5NG187200, Pavir.5NG187800, Pavir.5NG188000, Pavir.5NG188100, Pavir.5NG188400, Pavir.5NG188700, Pavir.5NG191300, Pavir.5NG191500, Pavir.5NG192300, Pavir.5NG193100, Pavir.5NG193900, Pavir.5NG194200, Pavir.5NG194800, Pavir.5NG195100, Pavir.5NG195900, Pavir.5NG196500, Pavir.5NG198000,
Pavir.5NG198200, Pavir.5NG198800, Pavir.5NG199100, Pavir.5NG200100, Pavir.5NG200500, Pavir.5NG200700, Pavir.5NG201000, Pavir.5NG201400, Pavir.5NG201500, Pavir.5NG202200, Pavir.5NG202800, Pavir.5NG203100, Pavir.5NG204800, Pavir.5NG205500, Pavir.5NG205800, Pavir.5NG206000, Pavir.5NG206800, Pavir.5NG206900, Pavir.5NG207600, Pavir.5NG207700, Pavir.5NG208900, Pavir.5NG209900, Pavir.5NG210500, Pavir.5NG210600, Pavir.5NG210800,
Pavir.5NG211200, Pavir.5NG211600, Pavir.5NG212900, Pavir.5NG213900, Pavir.5NG216700, Pavir.5NG217400, Pavir.5NG217700, Pavir.5NG217800, Pavir.5NG218400, Pavir.5NG220000, Pavir.5NG221400, Pavir.5NG222600, Pavir.5NG222800, Pavir.5NG223500, Pavir.5NG223800, Pavir.5NG226200, Pavir.5NG226300, Pavir.5NG226400, Pavir.5NG226900, Pavir.5NG228400, Pavir.5NG229000, Pavir.5NG229200, Pavir.5NG231600, Pavir.5NG232400, Pavir.5NG232500,
Pavir.5NG235600, Pavir.5NG235900, Pavir.5NG237400, Pavir.5NG237500, Pavir.5NG238100, Pavir.5NG239100, Pavir.5NG239400, Pavir.5NG239700, Pavir.5NG240300, Pavir.5NG240900, Pavir.5NG241400, Pavir.5NG241600, Pavir.5NG242200, Pavir.5NG242800, Pavir.5NG243000, Pavir.5NG243100, Pavir.5NG243500, Pavir.5NG243600, Pavir.5NG244100, Pavir.5NG244900, Pavir.5NG245100, Pavir.5NG245800, Pavir.5NG245900, Pavir.5NG246200, Pavir.5NG247400,
Pavir.5NG247900, Pavir.5NG252700, Pavir.5NG254700, Pavir.5NG255300, Pavir.5NG255800, Pavir.5NG256000, Pavir.5NG257000, Pavir.5NG258400, Pavir.5NG259300, Pavir.5NG259400, Pavir.5NG260000, Pavir.5NG261300, Pavir.5NG261500, Pavir.5NG263300, Pavir.5NG264700, Pavir.5NG265500, Pavir.5NG266700, Pavir.5NG267500, Pavir.5NG267800, Pavir.5NG268100, Pavir.5NG269100, Pavir.5NG269900, Pavir.5NG270000, Pavir.5NG271000, Pavir.5NG271600,
Pavir.5NG271700, Pavir.5NG273400, Pavir.5NG274900, Pavir.5NG275200, Pavir.5NG276900, Pavir.5NG277500, Pavir.5NG278200, Pavir.5NG278500, Pavir.5NG279500, Pavir.5NG281600, Pavir.5NG282100, Pavir.5NG282300, Pavir.5NG282400, Pavir.5NG282600, Pavir.5NG283100, Pavir.5NG284400, Pavir.5NG284800, Pavir.5NG285200, Pavir.5NG285300, Pavir.5NG286100, Pavir.5NG286800, Pavir.5NG288000, Pavir.5NG288100, Pavir.5NG288400, Pavir.5NG289500,
Pavir.5NG289900, Pavir.5NG293000, Pavir.5NG293500, Pavir.5NG293600, Pavir.5NG293700, Pavir.5NG294600, Pavir.5NG295000, Pavir.5NG295700, Pavir.5NG296800, Pavir.5NG297000, Pavir.5NG297200, Pavir.5NG297700, Pavir.5NG297900, Pavir.5NG298000, Pavir.5NG298300, Pavir.5NG298600, Pavir.5NG299400, Pavir.5NG299700, Pavir.5NG299800, Pavir.5NG300500, Pavir.5NG301500, Pavir.5NG302800, Pavir.5NG303400, Pavir.5NG304300, Pavir.5NG304400,
Pavir.5NG304800, Pavir.5NG305400, Pavir.5NG305500, Pavir.5NG306800, Pavir.5NG307100, Pavir.5NG307500, Pavir.5NG307700, Pavir.5NG309500, Pavir.5NG310600, Pavir.5NG311400, Pavir.5NG312400, Pavir.5NG312800, Pavir.5NG313100, Pavir.5NG314100, Pavir.5NG314700, Pavir.5NG315500, Pavir.5NG315600, Pavir.5NG315700, Pavir.5NG316000, Pavir.5NG316300, Pavir.5NG316400, Pavir.5NG317500, Pavir.5NG318800, Pavir.5NG319600, Pavir.5NG320300,
Pavir.5NG320500, Pavir.5NG320600, Pavir.5NG321300, Pavir.5NG321400, Pavir.5NG322400, Pavir.5NG322800, Pavir.5NG323400, Pavir.5NG324000, Pavir.5NG326000, Pavir.5NG326200, Pavir.5NG327200, Pavir.5NG327700, Pavir.5NG328200, Pavir.5NG328300, Pavir.5NG329200, Pavir.5NG329500, Pavir.5NG329600, Pavir.5NG330100, Pavir.5NG331200, Pavir.5NG331300, Pavir.5NG332400, Pavir.5NG333700, Pavir.5NG335400, Pavir.5NG337300, Pavir.5NG337700,
Pavir.5NG337800, Pavir.5NG338000, Pavir.5NG338200, Pavir.5NG339200, Pavir.5NG341500, Pavir.5NG341600, Pavir.5NG342500, Pavir.5NG343600, Pavir.5NG344000, Pavir.5NG344400, Pavir.5NG344600, Pavir.5NG345800, Pavir.5NG345900, Pavir.5NG346000, Pavir.5NG346400, Pavir.5NG348000, Pavir.5NG349100, Pavir.5NG349200, Pavir.5NG349800, Pavir.5NG350200, Pavir.5NG350700, Pavir.5NG351600, Pavir.5NG351700, Pavir.5NG354400, Pavir.5NG354500,
Pavir.5NG354600, Pavir.5NG355400, Pavir.5NG355900, Pavir.5NG356300, Pavir.5NG357700, Pavir.5NG357900, Pavir.5NG358400, Pavir.5NG359300, Pavir.5NG359700, Pavir.5NG360000, Pavir.5NG360700, Pavir.5NG361700, Pavir.5NG361900, Pavir.5NG363500, Pavir.5NG363600, Pavir.5NG364400, Pavir.5NG364600, Pavir.5NG364700, Pavir.5NG364900, Pavir.5NG366100, Pavir.5NG366400, Pavir.5NG366500, Pavir.5NG366900, Pavir.5NG367000, Pavir.5NG368400,
Pavir.5NG368600, Pavir.5NG368800, Pavir.5NG371800, Pavir.5NG372400, Pavir.5NG372600, Pavir.5NG372700, Pavir.5NG372800, Pavir.5NG373500, Pavir.5NG373600, Pavir.5NG373800, Pavir.5NG374500, Pavir.5NG374600, Pavir.5NG374800, Pavir.5NG375000, Pavir.5NG375100, Pavir.5NG375200, Pavir.5NG375600, Pavir.5NG375800, Pavir.5NG376100, Pavir.5NG376500, Pavir.5NG377800, Pavir.5NG379000, Pavir.5NG379700, Pavir.5NG381700, Pavir.5NG382000,
Pavir.5NG382100, Pavir.5NG383000, Pavir.5NG384100, Pavir.5NG384200, Pavir.5NG384400, Pavir.5NG384900, Pavir.5NG385400, Pavir.5NG385500, Pavir.5NG385900, Pavir.5NG386100, Pavir.5NG386200, Pavir.5NG387100, Pavir.5NG387200, Pavir.5NG388400, Pavir.5NG388600, Pavir.5NG388700, Pavir.5NG389800, Pavir.5NG390100, Pavir.5NG390300, Pavir.5NG390600, Pavir.5NG393000, Pavir.5NG393300, Pavir.5NG393600, Pavir.5NG394500, Pavir.5NG394800,
Pavir.5NG395400, Pavir.5NG395500, Pavir.5NG395900, Pavir.5NG396000, Pavir.5NG396600, Pavir.5NG396800, Pavir.5NG397200, Pavir.5NG397300, Pavir.5NG397600, Pavir.5NG399700, Pavir.5NG400500, Pavir.5NG400600, Pavir.5NG403800, Pavir.5NG404300, Pavir.5NG404500, Pavir.5NG405600, Pavir.5NG406400, Pavir.5NG406700, Pavir.5NG407800, Pavir.5NG407900, Pavir.5NG408400, Pavir.5NG409000, Pavir.5NG409100, Pavir.5NG409200, Pavir.5NG409300,
Pavir.5NG409400, Pavir.5NG410900, Pavir.5NG412100, Pavir.5NG414200, Pavir.5NG414600, Pavir.5NG415100, Pavir.5NG416000, Pavir.5NG416900, Pavir.5NG417700, Pavir.5NG418300, Pavir.5NG418700, Pavir.5NG421000, Pavir.5NG421200, Pavir.5NG421800, Pavir.5NG422400, Pavir.5NG423200, Pavir.5NG424000, Pavir.5NG424800, Pavir.5NG424900, Pavir.5NG425900, Pavir.5NG427700, Pavir.5NG427800, Pavir.5NG429800, Pavir.5NG430400, Pavir.5NG433000,
Pavir.5NG433300, Pavir.5NG433900, Pavir.5NG434300, Pavir.5NG435200, Pavir.5NG435600, Pavir.5NG436300, Pavir.5NG436600, Pavir.5NG436700, Pavir.5NG437000, Pavir.5NG438600, Pavir.5NG438800, Pavir.5NG439700, Pavir.5NG441100, Pavir.5NG441200, Pavir.5NG441800, Pavir.5NG442600, Pavir.5NG443300, Pavir.5NG444200, Pavir.5NG444300, Pavir.5NG445700, Pavir.5NG446100, Pavir.5NG447700, Pavir.5NG449800, Pavir.5NG450200, Pavir.5NG450800,
Pavir.5NG451000, Pavir.5NG451200, Pavir.5NG451400, Pavir.5NG451500, Pavir.5NG452700, Pavir.5NG453900, Pavir.5NG454700, Pavir.5NG455000, Pavir.5NG456400, Pavir.5NG456700, Pavir.5NG456900, Pavir.5NG457500, Pavir.5NG457600, Pavir.5NG457700, Pavir.5NG457800, Pavir.5NG458600, Pavir.5NG459100, Pavir.5NG459800, Pavir.5NG460100, Pavir.5NG460900, Pavir.5NG461000, Pavir.5NG463600, Pavir.5NG463900, Pavir.5NG464400, Pavir.5NG464500,
Pavir.5NG464900, Pavir.5NG465000, Pavir.5NG465200, Pavir.5NG466200, Pavir.5NG468500, Pavir.5NG469100, Pavir.5NG469200, Pavir.5NG469400, Pavir.5NG469700, Pavir.5NG470400, Pavir.5NG473700, Pavir.5NG475600, Pavir.5NG476000, Pavir.5NG477400, Pavir.5NG477900, Pavir.5NG478700, Pavir.5NG478900, Pavir.5NG479100, Pavir.5NG479300, Pavir.5NG479800, Pavir.5NG480400, Pavir.5NG481300, Pavir.5NG481600, Pavir.5NG481700, Pavir.5NG482800,
Pavir.5NG483000, Pavir.5NG483300, Pavir.5NG484000, Pavir.5NG484700, Pavir.5NG484800, Pavir.5NG486400, Pavir.5NG486700, Pavir.5NG488200, Pavir.5NG488500, Pavir.5NG489200, Pavir.5NG490000, Pavir.5NG490300, Pavir.5NG490700, Pavir.5NG491000, Pavir.5NG492100, Pavir.5NG492600, Pavir.5NG493000, Pavir.5NG493900, Pavir.5NG494700, Pavir.5NG494800, Pavir.5NG495300, Pavir.5NG496600, Pavir.5NG498700, Pavir.5NG500100, Pavir.5NG500200,
Pavir.5NG502100, Pavir.5NG502700, Pavir.5NG503200, Pavir.5NG503700, Pavir.5NG504700, Pavir.5NG504800, Pavir.5NG504900, Pavir.5NG505000, Pavir.5NG506000, Pavir.5NG507000, Pavir.5NG507200, Pavir.5NG507600, Pavir.5NG508600, Pavir.5NG508800, Pavir.5NG511200, Pavir.5NG512000, Pavir.5NG512200, Pavir.5NG513000, Pavir.5NG514900, Pavir.5NG515800, Pavir.5NG515900, Pavir.5NG516800, Pavir.5NG517300, Pavir.5NG517800, Pavir.5NG518400,
Pavir.5NG518600, Pavir.5NG519000, Pavir.5NG522000, Pavir.5NG523700, Pavir.5NG524400, Pavir.5NG524700, Pavir.5NG525700, Pavir.5NG525800, Pavir.5NG526400, Pavir.5NG526700, Pavir.5NG526900, Pavir.5NG527100, Pavir.5NG527200, Pavir.5NG527900, Pavir.5NG528100, Pavir.5NG528300, Pavir.5NG528400, Pavir.5NG529500, Pavir.5NG531700, Pavir.5NG531800, Pavir.5NG532700, Pavir.5NG533000, Pavir.5NG533100, Pavir.5NG533200, Pavir.5NG533600,
Pavir.5NG533700, Pavir.5NG534300, Pavir.5NG534400, Pavir.5NG534500, Pavir.5NG534600, Pavir.5NG535100, Pavir.5NG535800, Pavir.5NG535900, Pavir.5NG536400, Pavir.5NG536600, Pavir.5NG536900, Pavir.5NG537100, Pavir.5NG537400, Pavir.5NG538700, Pavir.5NG539000, Pavir.5NG539100, Pavir.5NG539600, Pavir.5NG540100, Pavir.5NG540600, Pavir.5NG543000, Pavir.5NG543300, Pavir.5NG543500, Pavir.5NG544300, Pavir.5NG544600, Pavir.5NG545800,
Pavir.5NG546300, Pavir.5NG546800, Pavir.5NG547500, Pavir.5NG548800, Pavir.5NG548900, Pavir.5NG549200, Pavir.5NG549500, Pavir.5NG549800, Pavir.5NG549900, Pavir.5NG550100, Pavir.5NG550900, Pavir.5NG551000, Pavir.5NG551100, Pavir.5NG551300, Pavir.5NG552600, Pavir.5NG552800, Pavir.5NG553600, Pavir.5NG554500, Pavir.5NG555500, Pavir.5NG556900, Pavir.5NG558500, Pavir.5NG558600, Pavir.5NG558800, Pavir.5NG559100, Pavir.5NG559300,
Pavir.5NG560200, Pavir.5NG560400, Pavir.5NG560700, Pavir.5NG560800, Pavir.5NG561100, Pavir.5NG561600, Pavir.5NG563200, Pavir.5NG563600, Pavir.5NG563900, Pavir.5NG564500, Pavir.5NG564900, Pavir.5NG565800, Pavir.5NG566400, Pavir.5NG567800, Pavir.5NG568200, Pavir.5NG569000, Pavir.5NG571200, Pavir.5NG571500, Pavir.5NG571600, Pavir.5NG571700, Pavir.5NG572300, Pavir.5NG572600, Pavir.5NG572700, Pavir.5NG573200, Pavir.5NG574100,
Pavir.5NG575300, Pavir.5NG576200, Pavir.5NG578800, Pavir.5NG582400, Pavir.5NG582600, Pavir.5NG582700, Pavir.5NG584400, Pavir.5NG584500, Pavir.5NG586100, Pavir.5NG586500, Pavir.5NG586800, Pavir.5NG587500, Pavir.5NG587600, Pavir.5NG587700, Pavir.5NG588000, Pavir.5NG588100, Pavir.5NG588200, Pavir.5NG588900, Pavir.5NG589000, Pavir.5NG590900, Pavir.5NG591000, Pavir.5NG591300, Pavir.5NG591600, Pavir.5NG591700, Pavir.5NG591900,
Pavir.5NG592100, Pavir.5NG592700, Pavir.5NG593200, Pavir.5NG593300, Pavir.5NG593500, Pavir.5NG593700, Pavir.5NG595400, Pavir.5NG595700, Pavir.5NG596000, Pavir.5NG596400, Pavir.5NG596500, Pavir.5NG597200, Pavir.5NG597900, Pavir.5NG598200, Pavir.5NG598400, Pavir.5NG600800, Pavir.5NG601000, Pavir.5NG601300, Pavir.5NG601400, Pavir.5NG601800, Pavir.5NG602000, Pavir.5NG602400, Pavir.5NG602800, Pavir.5NG602900, Pavir.5NG603000,
Pavir.5NG603100, Pavir.5NG603400, Pavir.5NG603500, Pavir.5NG603800, Pavir.5NG604300, Pavir.5NG604900, Pavir.5NG605000, Pavir.5NG605100, Pavir.5NG605800, Pavir.5NG605900, Pavir.5NG606500, Pavir.5NG606600, Pavir.5NG606900, Pavir.5NG608000, Pavir.5NG608200, Pavir.5NG608400, Pavir.5NG608800, Pavir.5NG609500, Pavir.5NG609900, Pavir.5NG610300, Pavir.5NG610700, Pavir.5NG611500, Pavir.5NG611700, Pavir.5NG611900, Pavir.5NG612500,
Pavir.5NG612700, Pavir.5NG613600, Pavir.5NG615300, Pavir.5NG615600, Pavir.5NG615700, Pavir.5NG617500, Pavir.5NG618200, Pavir.5NG618300, Pavir.5NG618400, Pavir.5NG618800, Pavir.5NG619200, Pavir.5NG621200, Pavir.5NG621300, Pavir.5NG621400, Pavir.5NG622100, Pavir.5NG622200, Pavir.5NG624500, Pavir.5NG626200, Pavir.5NG626900, Pavir.5NG627000, Pavir.5NG627100, Pavir.5NG628100, Pavir.5NG630400, Pavir.5NG630500, Pavir.5NG631300,
Pavir.5NG632600, Pavir.5NG632900, Pavir.5NG633400, Pavir.5NG633500, Pavir.5NG633900, Pavir.5NG634600, Pavir.5NG634700, Pavir.5NG637500, Pavir.5NG640200, Pavir.5NG641200, Pavir.5NG642600, Pavir.5NG643300, Pavir.5NG644200, Pavir.5NG644900, Pavir.5NG645100, Pavir.5NG645800, Pavir.5NG648400, Pavir.5NG648700, Pavir.5NG649100, Pavir.6KG001300, Pavir.6KG001400, Pavir.6KG001600, Pavir.6KG002500, Pavir.6KG002600, Pavir.6KG003400,
Pavir.6KG004400, Pavir.6KG004600, Pavir.6KG005900, Pavir.6KG006100, Pavir.6KG006900, Pavir.6KG007000, Pavir.6KG007500, Pavir.6KG007700, Pavir.6KG007800, Pavir.6KG008300, Pavir.6KG010700, Pavir.6KG011500, Pavir.6KG012100, Pavir.6KG012500, Pavir.6KG012700, Pavir.6KG012800, Pavir.6KG013100, Pavir.6KG013200, Pavir.6KG013300, Pavir.6KG013800, Pavir.6KG014600, Pavir.6KG015800, Pavir.6KG015900, Pavir.6KG016900, Pavir.6KG017100,
Pavir.6KG017300, Pavir.6KG017400, Pavir.6KG017700, Pavir.6KG018600, Pavir.6KG018800, Pavir.6KG019000, Pavir.6KG019100, Pavir.6KG019200, Pavir.6KG020000, Pavir.6KG020400, Pavir.6KG020600, Pavir.6KG020800, Pavir.6KG021100, Pavir.6KG021600, Pavir.6KG023200, Pavir.6KG023300, Pavir.6KG023400, Pavir.6KG024500, Pavir.6KG024700, Pavir.6KG025500, Pavir.6KG027500, Pavir.6KG028200, Pavir.6KG028300, Pavir.6KG028500, Pavir.6KG029000
